Pectin degradation in Siculibacillus lacustris

Class: Glycan metabolism. Proteins placed by automatic annotation (unreviewed entries).

Sub-pathway: 2-dehydro-3-deoxy-D-gluconate from pectin
Step 4 of 5: 5-dehydro-4-deoxy-D-glucuronate isomerase (EC 5.3.1.17). Genes: kduI (EYW49_12775, A0A4Q9VN30), kduI (EYW49_00940, A0A4Q9VXV0)
  5-dehydro-4-deoxy-D-glucuronate = 3-deoxy-D-glycero-2,5-hexodiulosonate [RHEA:23896]
